Cell cycle organisation > mitosis and meiosis > meiotic recombination > meiotic crossover > RTR Holliday junction dissolution complex > topoisomerase component TOP3-alpha
Carpinus fangiana, MapMan bin assignment (PLAZA 5.0)

Identifier: 13.3.5.5.3.2
Parent bin: Cell cycle organisation > mitosis and meiosis > meiotic recombination > meiotic crossover > RTR Holliday junction dissolution complex

Genes assigned to this bin (1):
- Cfa002178
